Cellular respiration > oxidative phosphorylation > cytochrome c oxidase complex > accessory assembly components > component SURF1
Salvia bowleyana, MapMan bin assignment (PLAZA 5.0)

Identifier: 2.4.5.2.8
Parent bin: Cellular respiration > oxidative phosphorylation > cytochrome c oxidase complex > accessory assembly components

Genes assigned to this bin (1):
- SalBow7G1179
